N-acetylneuraminate metabolism in Streptomyces aidingensis

Class: Amino-sugar metabolism. Proteins placed by automatic annotation (unreviewed entries).

Member: N-acylneuraminate cytidylyltransferase (EC 2.7.7.43). Genes: SAMN05421773_101300 (A0A1I1EGL5)
  an N-acylneuraminate + CTP = a CMP-N-acyl-beta-neuraminate + diphosphate [RHEA:11344]
